Organism: Homo sapiens
Evidence: text mining, prediction, high-throughput screens or automatic expansion of pathway diagrams; not curated as such by hand

Text-mined or predicted regulation:
- SP1 (Transcription factor Sp1) induces transcription of [this gene product] [ExTRI; PMID 22827437]
- SP3 (Transcription factor Sp3) induces transcription of [this gene product] [ExTRI; PMID 22827437]
- Transcription factors without a cited paper, each regulates transcription of [this gene product]: CTCF, E2F4, EGR1, FOXA1, GATA2, HNF4A, MITF, TFAP2C [PAZAR, DoRothEA confidence D]; MYC [RegNetwork, TRED, DoRothEA confidence D]; NFATC1 [ReMap, DoRothEA confidence D]; RFX5 [HOCOMOCO, ReMap, DoRothEA confidence C]; STAT1 [HOCOMOCO, JASPAR, PAZAR, DoRothEA confidence C]
- Phosphorylation at Ser212 by MYLK2 [PhosphoNetworks]; TRIB3 [PhosphoNetworks]

Target: PPP2R1B
Identifier: P30154
Protein name: Serine/threonine-protein phosphatase 2A 65 kDa regulatory subunit A beta isoform